Fructose and mannose metabolism in Photobacterium angustum S14
Subsystem of AGORA2 Photobacterium angustum S14, a genome-scale metabolic model of Photobacterium angustum S14, version 2.01. It holds 9 reactions and 10 genes.
Reactions are grouped by the subsystem they have in other AGORA2 strains.

1. D-Fructose 1-Phosphate D-Glyceraldehyde-3-Phosphate-Lyase, EC 4.1.2.13
   D-Fructose 1-phosphate <=> Dihydroxyacetone phosphate + D-Glyceraldehyde  (cytoplasm)
   Genes: Photobacterium_angustum_S14__.RAST.CDS.741
   Rhea 30854; KEGG R02568; MetaNetX MNXR99460

2. Hexokinase (D-Mannose:ATP), EC 2.7.1.1, 2.7.1.7
   ATP + D-Mannose => ADP + proton + D-Mannose 6-phosphate  (cytoplasm)
   Rhea 11031; KEGG R01326; MetaNetX MNXR95795

3. Mannose-6-Phosphate Isomerase, EC 5.3.1.8
   D-Mannose 6-phosphate <=> D-Fructose 6-phosphate  (cytoplasm)
   Genes: Photobacterium_angustum_S14__.RAST.CDS.2521 or Photobacterium_angustum_S14__.RAST.CDS.2415
   KEGG R01819; MetaNetX MNXR101382

4. Phosphomannomutase, EC 5.4.2.8
   D-Mannose 1-phosphate <=> D-Mannose 6-phosphate  (cytoplasm)
   Genes: Photobacterium_angustum_S14__.RAST.CDS.2413 or Photobacterium_angustum_S14__.RAST.CDS.4018
   Rhea 11143; KEGG R01818; MetaNetX MNXR101729

5. Mannose-1-Phosphate Guanylyltransferase (GDP), EC 2.7.7.22
   GDP + proton + D-Mannose 1-phosphate => GDP-alpha-D-mannose(2-) + hydrogenphosphate  (cytoplasm)
   Genes: Photobacterium_angustum_S14__.RAST.CDS.2415
   Rhea 12908; KEGG R00883; MetaNetX MNXR101376

6. GDP-D-Mannose Dehydratase, EC 4.2.1.47
   GDP-alpha-D-mannose(2-) => GDP-4-dehydro-6-deoxy-alpha-D-mannose(2-) + Water  (cytoplasm)
   Genes: Photobacterium_angustum_S14__.RAST.CDS.2418
   Rhea 23823; KEGG R00888; MetaNetX MNXR100377

7. GDP-L-Fucose Synthase, EC 1.1.1.271
   GDP-4-dehydro-6-deoxy-alpha-D-mannose(2-) + proton + Nicotinamide adenine dinucleotide phosphate - reduced => GDP-L-fucose(2-) + Nicotinamide adenine dinucleotide phosphate  (cytoplasm)
   Genes: Photobacterium_angustum_S14__.RAST.CDS.2417
   Rhea 18888; KEGG R05692; MetaNetX MNXR100108

8. D-Sorbitol Dehydrogenase (D-Fructose Producing), EC 1.1.1.14, 1.1.1.15
   Nicotinamide adenine dinucleotide + D-glucitol => D-Fructose + proton + Nicotinamide adenine dinucleotide - reduced  (cytoplasm)
   Genes: Photobacterium_angustum_S14__.RAST.CDS.1303
   KEGG R00875; MetaNetX MNXR104283

9. xylose isomerase, EC 5.3.1.5
   D-glucose <=> D-Fructose  (cytoplasm)
   Genes: Photobacterium_angustum_S14__.RAST.CDS.3451 or Photobacterium_angustum_S14__.RAST.CDS.3452
   MetaNetX MNXR93649